# Mycolic acid biosynthesis - Brevundimonas vancanneytii
KEGG pathway bvy00074
Organism: Brevundimonas vancanneytii (Prokaryotes > Bacteria > Alphaproteobacteria > Brevundimonas)
Derived from the reference map by orthology, which does not show that the pathway is active here.
Class: Metabolism > Lipid metabolism

[Reactions]
* Malonyl-CoA + Acyl-carrier protein => Malonyl-[acyl-carrier protein]. Malonyl-CoA + Acyl-carrier protein <=> CoA + Malonyl-[acyl-carrier protein] (R01626, EC 2.3.1.39). Catalysed by [acyl-carrier-protein] S-malonyltransferase: fabD (NCTC9239_01132).
* Apo-[acyl-carrier protein] => Acyl-carrier protein. CoA + Apo-[acyl-carrier protein] <=> Adenosine 3',5'-bisphosphate + Acyl-carrier protein (R01625, EC 2.7.8.7). Catalysed by holo-[acyl-carrier protein] synthase: acpS (NCTC9239_01192).

[Other genes on the map]
* acpP (NCTC9239_01134): Acyl carrier protein AcpP [K02078]
